L-arginine biosynthesis in Paucidesulfovibrio gracilis DSM 16080

Class: Amino-acid biosynthesis. Proteins placed by automatic annotation (unreviewed entries).

Sub-pathway: N(2)-acetyl-L-ornithine from L-glutamate
Step 1 of 4: amino-acid N-acetyltransferase (EC 2.3.1.1); glutamate N-acetyltransferase (EC 2.3.1.35). Genes: argJ (SAMN02745704_02195, A0A1T4XM55)
  L-glutamate + acetyl-CoA = N-acetyl-L-glutamate + CoA + H(+) [RHEA:24292]
  N(2)-acetyl-L-ornithine + L-glutamate = N-acetyl-L-glutamate + L-ornithine [RHEA:15349]
Step 2 of 4: acetylglutamate kinase (EC 2.7.2.8). Genes: argB (SAMN02745704_00495, A0A1T4W8R1)
  N-acetyl-L-glutamate + ATP = N-acetyl-L-glutamyl 5-phosphate + ADP [RHEA:14629]
Step 3 of 4: N-acetyl-gamma-glutamyl-phosphate reductase (EC 1.2.1.38). Genes: argC (SAMN02745704_02147, A0A1T4XK95)
  N-acetyl-L-glutamate 5-semialdehyde + phosphate + NADP(+) = N-acetyl-L-glutamyl 5-phosphate + NADPH + H(+) [RHEA:21588]
Step 4 of 4: acetylornithine transaminase (EC 2.6.1.11). Genes: argD (SAMN02745704_01165, A0A1T4WMQ1)
  N(2)-acetyl-L-ornithine + 2-oxoglutarate = N-acetyl-L-glutamate 5-semialdehyde + L-glutamate [RHEA:18049]

Sub-pathway: carbamoyl phosphate from bicarbonate
Step 1 of 1: carbamoyl-phosphate synthase (glutamine-hydrolyzing) (EC 6.3.5.5). Genes: carA (SAMN02745704_00714, A0A1T4WBE2)
  hydrogencarbonate + L-glutamine + 2 ATP + H2O = carbamoyl phosphate + L-glutamate + 2 ADP + phosphate + 2 H(+) [RHEA:18633]
  L-glutamine + H2O = L-glutamate + NH4(+) [RHEA:15889]
Step 1 of 1: carbamoyl-phosphate synthase (glutamine-hydrolyzing) (EC 6.3.5.5); carbamoyl-phosphate synthase (ammonia) (EC 6.3.4.16). Genes: carB (SAMN02745704_01258, A0A1T4WSD6)
  hydrogencarbonate + L-glutamine + 2 ATP + H2O = carbamoyl phosphate + L-glutamate + 2 ADP + phosphate + 2 H(+) [RHEA:18633]
  hydrogencarbonate + NH4(+) + 2 ATP = carbamoyl phosphate + 2 ADP + phosphate + 2 H(+) [RHEA:18029]

Sub-pathway: L-arginine from L-ornithine and carbamoyl phosphate
Step 2 of 3: argininosuccinate synthase (EC 6.3.4.5). Genes: argG (SAMN02745704_01070, A0A1T4WKZ4)
  L-citrulline + L-aspartate + ATP = 2-(N(omega)-L-arginino)succinate + AMP + diphosphate + H(+) [RHEA:10932]
Step 3 of 3: argininosuccinate lyase (EC 4.3.2.1). Genes: argH (SAMN02745704_01071, A0A1T4WKX1)
  2-(N(omega)-L-arginino)succinate = fumarate + L-arginine [RHEA:24020]
